Transcriptional regulation of white adipocyte differentiation

Organism: Mus musculus
Source: Reactome R-MMU-381340; GO: white fat cell differentiation (GO:0050872)

Inferred computationally, by protein orthology, from the curated human pathway; names of forms and residue numbers follow that pathway's proteins.

References, PMID: 8970730, 17475546, 10603305, 20054179, 17139329, 7838715, 15860371, 7531665, 17956727, 21082419, 1840554, 16054042, 16380219, 17011499, 18518822, 17060461

Part of: Adipogenesis

Steps (the source gives no order):

Reaction 1: PPARG binds PPARG agonists
PPARG agonists [nucleoplasm] + PPARG:RXRA:Corepressor Complex [nucleoplasm] => PPARG:PPARG agonists [cytosol]
Where:
  PPARG agonists = any of rosiglizole, U-72107A, CS-045
  rosiglizole = rosiglitazone [Guide to Pharmacology:1056]
  U-72107A = pioglitazone [Guide to Pharmacology:2694]
  CS-045 = troglitazone [Guide to Pharmacology:2693]
  PPARG:RXRA:Corepressor Complex = complex of PPARG:RXRA Heterodimer, HDAC3, NCOR2, NCOR1
  PPARG:RXRA Heterodimer = complex of RXRA, Pparg(1-505)
  PPARG:PPARG agonists = complex of PPARG agonists, PPARG:RXRA:Corepressor Complex
References, PMID: 11095972, 11170509, 9454824, 9836620, 11497537

Reaction 2: Formation of PPARG:RXRA heterodimer (ARF6 complex)
RXRA + Pparg(1-505) => PPARG:RXRA Heterodimer
Compartment: nucleoplasm
References, PMID: 17980149, 19043829, 17011499

Members (5): Hdac3, Ncor1, Ncor2, Pparg, Rxra